Tryptophan metabolism - Verrucomicrobia bacterium S94
KEGG pathway vbs00380
Organism: Verrucomicrobia bacterium S94 (Prokaryotes > Bacteria > Verrucomicrobiota > unclassified Verrucomicrobia)
The steps and any description are KEGG's general ones. This genome's genes are matched to them by orthology.
Class: Metabolism > Amino acid metabolism

Reactions
  3-Hydroxyanthranilate => Cinnavalininate. 2 3-Hydroxyanthranilate + 4 Oxygen <=> Cinnavalininate + 2 Superoxide + 2 Hydrogen peroxide + 2 H+ (R02670, EC 1.11.1.21). Catalysed by catalase-peroxidase: katG (EGM51_11730).
  2-Oxoadipate => Glutaryl-CoA. 2-Oxoadipate + CoA + NAD+ <=> Glutaryl-CoA + CO2 + NADH + H+ (R01933, EC 1.2.1.-). Catalysed by dihydrolipoyl dehydrogenase: lpdA (EGM51_09055).
